UMP biosynthesis via de novo pathway in Photobacterium gaetbulicola Gung47

Class: Pyrimidine metabolism. Proteins placed by automatic annotation (unreviewed entries).

Sub-pathway: (S)-dihydroorotate from bicarbonate
Step 1 of 3: carbamoyl-phosphate synthase (glutamine-hydrolyzing) (EC 6.3.5.5); glutaminase (EC 3.5.1.2). Genes: carA (H744_2c3196, A0A0C5WRQ4)
  hydrogencarbonate + L-glutamine + 2 ATP + H2O = carbamoyl phosphate + L-glutamate + 2 ADP + phosphate + 2 H(+) [RHEA:18633]
  L-glutamine + H2O = L-glutamate + NH4(+) [RHEA:15889]
Step 1 of 3: carbamoyl-phosphate synthase (glutamine-hydrolyzing) (EC 6.3.5.5); carbamoyl-phosphate synthase (ammonia) (EC 6.3.4.16). Genes: carB (H744_2c3195, A0A0C5WTX7)
  hydrogencarbonate + L-glutamine + 2 ATP + H2O = carbamoyl phosphate + L-glutamate + 2 ADP + phosphate + 2 H(+) [RHEA:18633]
  hydrogencarbonate + NH4(+) + 2 ATP = carbamoyl phosphate + 2 ADP + phosphate + 2 H(+) [RHEA:18029]
Step 2 of 3: aspartate carbamoyltransferase (EC 2.1.3.2). Genes: pyrB (H744_2c3312, A0A0C5WY71)
  carbamoyl phosphate + L-aspartate = N-carbamoyl-L-aspartate + phosphate + H(+) [RHEA:20013]
Step 3 of 3: dihydroorotase (EC 3.5.2.3). Genes: pyrC (H744_2c1454, A0A0C5WP46)
  (S)-dihydroorotate + H2O = N-carbamoyl-L-aspartate + H(+) [RHEA:24296]

Sub-pathway: orotate from (S)-dihydroorotate (quinone route)
Step 1 of 1: dihydroorotate dehydrogenase (quinone) (EC 1.3.5.2). Genes: pyrD (H744_2c1956, A0A0C5WZX7)
  (S)-dihydroorotate + a quinone = orotate + a quinol [RHEA:30187]

Sub-pathway: UMP from orotate
Step 1 of 2: orotate phosphoribosyltransferase (EC 2.4.2.10). Genes: pyrE (H744_2c0466, A0A0C5WLP6)
  orotidine 5'-phosphate + diphosphate = orotate + 5-phospho-alpha-D-ribose 1-diphosphate [RHEA:10380]
Step 2 of 2: orotidine-5'-phosphate decarboxylase (EC 4.1.1.23). Genes: pyrF (H744_2c2674, A0A0C5X1W9)
  orotidine 5'-phosphate + H(+) = UMP + CO2 [RHEA:11596]
